IL20RA
Organism: Bos taurus

Ligands in cell-cell communication lists:
1. IL19: listed by ConnectomeDB2025; inferred from the human pair; PMID 11564763, 12351624
2. IL20: listed by ConnectomeDB2025; inferred from the human pair; PMID 11163236, 11564763, 12351624
3. IL24: listed by ConnectomeDB2025; inferred from the human pair; PMID 11564763, 11706020, 12351624, 20061404
4. IL26: listed by ConnectomeDB2025; inferred from the human pair; PMID 14764663